Lanosterol biosynthesis in Olpidium bornovanus

Class: Terpene metabolism. Proteins placed by automatic annotation (unreviewed entries).

Sub-pathway: lanosterol from farnesyl diphosphate
Step 2 of 3: squalene monooxygenase (EC 1.14.14.17). Genes: BJ554DRAFT_361 (A0A8H7ZU31)
  squalene + reduced [NADPH--hemoprotein reductase] + O2 = (S)-2,3-epoxysqualene + oxidized [NADPH--hemoprotein reductase] + H2O + H(+) [RHEA:25282]
